Base excision repair - Neorickettsia findlayensis
KEGG pathway nef03410
Organism: Neorickettsia findlayensis (Prokaryotes > Bacteria > Alphaproteobacteria > Neorickettsia)
Genes are placed on KEGG's reference pathway by orthology. The organism may not use every step.
Class: Genetic Information Processing > Replication and repair

Base excision repair (BER) is the predominant DNA damage repair pathway for the processing of small base lesions, derived from oxidation and alkylation damages. BER is normally defined as DNA repair initiated by lesion-specific DNA glycosylases and completed by either of the two sub-pathways: short-patch BER where only one nucleotide is replaced and long-patch BER where 2-13 nucleotides are replaced. Each sub-pathway of BER relies on the formation of protein complexes that assemble at the site of the DNA lesion and facilitate repair in a coordinated fashion. This process of complex formation appears to provide an increase in specificity and efficiency to the BER pathway, thereby facilitating the maintenance of genome integrity by preventing the accumulation of highly toxic repair intermediates.

## Genes
  nth (GP480_00945): endonuclease III [K10773; EC 3.2.2.-, 4.2.99.18]
  GP480_03795: uracil-DNA glycosylase [K21929; EC 3.2.2.27]
  xth (GP480_01660): exodeoxyribonuclease III [K01142; EC 3.1.11.2]
  recJ (GP480_02900): single-stranded-DNA-specific exonuclease RecJ [K07462; EC 3.1.-.-]
  ligA (GP480_02010): NAD-dependent DNA ligase LigA [K01972; EC 6.5.1.2]
